CPSF1
Organism: Homo sapiens
Evidence: text mining, prediction, high-throughput screens or automatic expansion of pathway diagrams; not curated as such by hand
Identifier: Q10570
Protein name: Cleavage and polyadenylation specificity factor subunit 1

Text-mined or predicted regulation:
1. Transcription factors without a cited paper, each regulates transcription of CPSF1: AR, E2F1, EGR1, ETS1, FOXP1, TFAP2C [PAZAR, DoRothEA confidence D]; CTCF [ENCODE-proximal, PAZAR, DoRothEA confidence D]; E2F4 [JASPAR, PAZAR, DoRothEA confidence C]; MYC [RegNetwork, TRED, DoRothEA confidence D]; MYNN, SMAD5, THAP1 [ReMap, DoRothEA confidence D]; RAD21 [ENCODE-proximal]